# Purine metabolism - Novilysobacter luteus
KEGG pathway llz00230
Organism: Novilysobacter luteus (Prokaryotes > Bacteria > other Gammaproteobacteria > Novilysobacter)
Genes are placed on KEGG's reference pathway by orthology. The organism may not use every step.
Class: Metabolism > Nucleotide metabolism

## De novo purine biosynthesis, PRPP + glutamine => IMP (module M00048, complete in this genome)
(1) 5-Phospho-alpha-D-ribose 1-diphosphate + L-Glutamine => 5-Phosphoribosylamine. 5-Phosphoribosylamine + Diphosphate + L-Glutamate <=> L-Glutamine + 5-Phospho-alpha-D-ribose 1-diphosphate + H2O (R01072, EC 2.4.2.14). Catalysed by amidophosphoribosyltransferase: purF (LYB30171_02013).
(2) 5-Phosphoribosylamine => 5'-Phosphoribosylglycinamide. ATP + 5-Phosphoribosylamine + Glycine <=> ADP + Orthophosphate + 5'-Phosphoribosylglycinamide (R04144, EC 6.3.4.13). Catalysed by phosphoribosylamine---glycine ligase: purD (LYB30171_00512).
(3) 5'-Phosphoribosylglycinamide => 5'-Phosphoribosyl-N-formylglycinamide. 10-Formyltetrahydrofolate + 5'-Phosphoribosylglycinamide <=> Tetrahydrofolate + 5'-Phosphoribosyl-N-formylglycinamide (R04325, EC 2.1.2.2). Catalysed by phosphoribosylglycinamide formyltransferase 1: purN (LYB30171_00824). Alternatively: Formate + ATP + 5'-Phosphoribosylglycinamide <=> ADP + Orthophosphate + 5'-Phosphoribosyl-N-formylglycinamide (R06974, EC 6.3.1.21). Catalysed by phosphoribosylglycinamide formyltransferase 2: purT (LYB30171_01861).
(4) 5'-Phosphoribosyl-N-formylglycinamide => 2-(Formamido)-N1-(5'-phosphoribosyl)acetamidine. ATP + 5'-Phosphoribosyl-N-formylglycinamide + L-Glutamine + H2O <=> ADP + Orthophosphate + 2-(Formamido)-N1-(5'-phosphoribosyl)acetamidine + L-Glutamate (R04463, EC 6.3.5.3). Catalysed by phosphoribosylformylglycinamidine synthase: purL (LYB30171_02272).
(5) 2-(Formamido)-N1-(5'-phosphoribosyl)acetamidine => Aminoimidazole ribotide. ATP + 2-(Formamido)-N1-(5'-phosphoribosyl)acetamidine <=> ADP + Orthophosphate + Aminoimidazole ribotide (R04208, EC 6.3.3.1). Catalysed by phosphoribosylformylglycinamidine cyclo-ligase: purM (LYB30171_00825).
(6) Aminoimidazole ribotide => 5-Carboxyamino-1-(5-phospho-D-ribosyl)imidazole. ATP + Aminoimidazole ribotide + HCO3- <=> ADP + Orthophosphate + 5-Carboxyamino-1-(5-phospho-D-ribosyl)imidazole (R07404, EC 6.3.4.18). Catalysed by 5-(carboxyamino)imidazole ribonucleotide synthase: purK (LYB30171_00888).
(7) 5-Carboxyamino-1-(5-phospho-D-ribosyl)imidazole <=> 1-(5-Phospho-D-ribosyl)-5-amino-4-imidazolecarboxylate (R07405, EC 5.4.99.18). Catalysed by 5-(carboxyamino)imidazole ribonucleotide mutase: purE (LYB30171_00887).
(8) 1-(5-Phospho-D-ribosyl)-5-amino-4-imidazolecarboxylate <=> 1-(5'-Phosphoribosyl)-5-amino-4-(N-succinocarboxamide)-imidazole. ATP + 1-(5-Phospho-D-ribosyl)-5-amino-4-imidazolecarboxylate + L-Aspartate <=> ADP + Orthophosphate + 1-(5'-Phosphoribosyl)-5-amino-4-(N-succinocarboxamide)-imidazole (R04591, EC 6.3.2.6). Catalysed by phosphoribosylaminoimidazole-succinocarboxamide synthase: purC (LYB30171_02340).
(9) 1-(5'-Phosphoribosyl)-5-amino-4-(N-succinocarboxamide)-imidazole <=> 1-(5'-Phosphoribosyl)-5-amino-4-imidazolecarboxamide. 1-(5'-Phosphoribosyl)-5-amino-4-(N-succinocarboxamide)-imidazole <=> Fumarate + 1-(5'-Phosphoribosyl)-5-amino-4-imidazolecarboxamide (R04559, EC 4.3.2.2). Catalysed by adenylosuccinate lyase: purB (LYB30171_01486).
(10) 1-(5'-Phosphoribosyl)-5-amino-4-imidazolecarboxamide => 1-(5'-Phosphoribosyl)-5-formamido-4-imidazolecarboxamide. 10-Formyltetrahydrofolate + 1-(5'-Phosphoribosyl)-5-amino-4-imidazolecarboxamide <=> Tetrahydrofolate + 1-(5'-Phosphoribosyl)-5-formamido-4-imidazolecarboxamide (R04560, EC 2.1.2.3). Catalysed by phosphoribosylaminoimidazolecarboxamide formyltransferase / IMP cyclohydrolase: purH (LYB30171_00514).
(11) 1-(5'-Phosphoribosyl)-5-formamido-4-imidazolecarboxamide <=> IMP. IMP + H2O <=> 1-(5'-Phosphoribosyl)-5-formamido-4-imidazolecarboxamide (R01127, EC 3.5.4.10). Catalysed by phosphoribosylaminoimidazolecarboxamide formyltransferase / IMP cyclohydrolase: purH.

## Guanine ribonucleotide biosynthesis, IMP => GDP,GTP (module M00050, complete in this genome)
(1) IMP => Xanthosine 5'-phosphate. IMP + NAD+ + H2O <=> Xanthosine 5'-phosphate + NADH + H+ (R01130, EC 1.1.1.205). Catalysed by IMP dehydrogenase: guaB (LYB30171_01344).
(2) Xanthosine 5'-phosphate => GMP. ATP + Xanthosine 5'-phosphate + Ammonia <=> AMP + Diphosphate + GMP (R01230, EC 6.3.5.2). Catalysed by GMP synthase (glutamine-hydrolysing): LYB30171_00112, guaA (LYB30171_01345). Alternatively: ATP + Xanthosine 5'-phosphate + L-Glutamine + H2O <=> AMP + Diphosphate + GMP + L-Glutamate (R01231, EC 6.3.5.2). Catalysed by GMP synthase (glutamine-hydrolysing): LYB30171_00112, guaA.
(3) GMP <=> GDP. ATP + GMP <=> ADP + GDP (R00332, EC 2.7.4.8). Catalysed by guanylate kinase: gmk (LYB30171_00593).
(4) GDP <=> GTP. ATP + GDP <=> ADP + GTP (R00330, EC 2.7.4.6). Catalysed by nucleoside-diphosphate kinase: ndk (LYB30171_01334).

## Adenine ribonucleotide biosynthesis, IMP => ADP,ATP (module M00049, complete in this genome)
(1) IMP => N6-(1,2-Dicarboxyethyl)-AMP. GTP + IMP + L-Aspartate <=> GDP + Orthophosphate + N6-(1,2-Dicarboxyethyl)-AMP (R01135, EC 6.3.4.4). Catalysed by adenylosuccinate synthase: purA (LYB30171_01925).
(2) N6-(1,2-Dicarboxyethyl)-AMP => AMP. N6-(1,2-Dicarboxyethyl)-AMP <=> Fumarate + AMP (R01083, EC 4.3.2.2). Catalysed by adenylosuccinate lyase: purB.
(3) AMP <=> ADP. ATP + AMP <=> 2 ADP (R00127, EC 2.7.4.3). Catalysed by adenylate kinase: adk (LYB30171_00559).
(4) ADP <=> ATP. ATP + NDP <=> ADP + Nucleoside triphosphate (R00331, EC 2.7.4.6). Catalysed by nucleoside-diphosphate kinase: ndk.

## Deoxyribonucleotide biosynthesis, ADP/GDP/CDP/UDP => dATP/dGTP/dCTP/dUTP (module M00053, complete in this genome)
(1) ADP => dADP. dADP + Thioredoxin disulfide + H2O <=> Thioredoxin + ADP (R02017, EC 1.17.4.1). Catalysed by ribonucleoside-diphosphate reductase alpha chain: nrdA (LYB30171_00624), nrdZ (LYB30171_02386); ribonucleoside-diphosphate reductase beta chain: nrdB (LYB30171_00623).
(2) dADP <=> dATP. ATP + dADP <=> ADP + dATP (R01137, EC 2.7.4.6). Catalysed by nucleoside-diphosphate kinase: ndk.
(3) New starting compound: GDP => dGDP. dGDP + Thioredoxin disulfide + H2O <=> GDP + Thioredoxin (R02019, EC 1.17.4.1). Catalysed by ribonucleoside-diphosphate reductase alpha chain: nrdA, nrdZ; ribonucleoside-diphosphate reductase beta chain: nrdB.
(4) dGDP <=> dGTP. ATP + dGDP <=> ADP + dGTP (R01857, EC 2.7.4.6). Catalysed by nucleoside-diphosphate kinase: ndk.
(5) New starting compound: CDP => dCDP. dCDP + Thioredoxin disulfide + H2O <=> Thioredoxin + CDP (R02024, EC 1.17.4.1). Catalysed by ribonucleoside-diphosphate reductase alpha chain: nrdA, nrdZ; ribonucleoside-diphosphate reductase beta chain: nrdB.
(6) dCDP => dCTP. ATP + dCDP <=> ADP + dCTP (R02326, EC 2.7.4.6). Catalysed by nucleoside-diphosphate kinase: ndk.
(7) New starting compound: UDP => dUDP. dUDP + Thioredoxin disulfide + H2O <=> Thioredoxin + UDP (R02018, EC 1.17.4.1). Catalysed by ribonucleoside-diphosphate reductase alpha chain: nrdA, nrdZ; ribonucleoside-diphosphate reductase beta chain: nrdB.
(8) dUDP => dUTP. ATP + dUDP <=> ADP + dUTP (R02331, EC 2.7.4.6). Catalysed by nucleoside-diphosphate kinase: ndk.

## Adenine ribonucleotide degradation, AMP => Urate (module M00958, partly present)
(1) AMP => IMP. Reaction R00181. No gene is listed for this step.
(2) IMP => Inosine. IMP + H2O <=> Inosine + Orthophosphate (R01126, EC 3.1.3.5). Catalysed by 5'-nucleotidase: LYB30171_01469; 5'/3'-nucleotidase: surE (LYB30171_01941).
(3) From the substrate of step 1: AMP => Adenosine. AMP + H2O <=> Adenosine + Orthophosphate (R00183, EC 3.1.3.5). Catalysed by 5'-nucleotidase: LYB30171_01469; 5'/3'-nucleotidase: surE.
(4) Adenosine => Inosine. Adenosine + H2O <=> Inosine + Ammonia (R01560, EC 3.5.4.4). Catalysed by purine-nucleoside/S-methyl-5'-thioadenosine phosphorylase / adenosine deaminase: yfiH (LYB30171_02208).
(5) Inosine <=> Hypoxanthine. Inosine + Orthophosphate <=> Hypoxanthine + alpha-D-Ribose 1-phosphate (R01863, EC 2.4.2.1). Catalysed by purine-nucleoside/S-methyl-5'-thioadenosine phosphorylase / adenosine deaminase: yfiH.
(6) Hypoxanthine => Xanthine. Reaction R01768 or R01769. No gene is listed for this step.
(7) Xanthine => Urate. Reaction R02103 or R02107. No gene is listed for this step.

## Guanine ribonucleotide degradation, GMP => Urate (module M00959, partly present)
(1) GMP => Guanosine. GMP + H2O <=> Guanosine + Orthophosphate (R01227, EC 3.1.3.5). Catalysed by 5'-nucleotidase: LYB30171_01469; 5'/3'-nucleotidase: surE.
(2) Guanosine <=> Guanine. Guanosine + Orthophosphate <=> Guanine + alpha-D-Ribose 1-phosphate (R02147, EC 2.4.2.1). Catalysed by purine-nucleoside/S-methyl-5'-thioadenosine phosphorylase / adenosine deaminase: yfiH.
(3) Guanine => Xanthine. Reaction R01676. No gene is listed for this step.
(4) Xanthine => Urate. Reaction R02103 or R02107. No gene is listed for this step.

## Further reactions
  D-Ribose 5-phosphate => 5-Phospho-alpha-D-ribose 1-diphosphate. ATP + D-Ribose 5-phosphate <=> AMP + 5-Phospho-alpha-D-ribose 1-diphosphate (R01049, EC 2.7.6.1). Catalysed by ribose-phosphate pyrophosphokinase: prs (LYB30171_02090).
  AMP => Adenine. AMP + H2O <=> Adenine + D-Ribose 5-phosphate (R00182, EC 3.2.2.4). Catalysed by pyrimidine/purine-5'-nucleotide nucleosidase: ppnN (LYB30171_00894).
  Hypoxanthine => IMP. IMP + Diphosphate <=> Hypoxanthine + 5-Phospho-alpha-D-ribose 1-diphosphate (R01132, EC 2.4.2.8). Catalysed by hypoxanthine phosphoribosyltransferase: hpt (LYB30171_01000).
  dAMP <=> dADP. ATP + dAMP <=> ADP + dADP (R01547, EC 2.7.4.3). Catalysed by adenylate kinase: adk.
  dAMP <=> Deoxyadenosine. dAMP + H2O <=> Deoxyadenosine + Orthophosphate (R02088, EC 3.1.3.5). Catalysed by 5'-nucleotidase: LYB30171_01469; 5'/3'-nucleotidase: surE.
  Adenosine <=> AMP. ATP + Adenosine <=> ADP + AMP (R00185, EC 2.7.1.20). Catalysed by adenosine kinase: adoK (LYB30171_02413).
  Adenosine <=> Adenine. Adenosine + Orthophosphate <=> Adenine + alpha-D-Ribose 1-phosphate (R01561, EC 2.4.2.1). Catalysed by purine-nucleoside/S-methyl-5'-thioadenosine phosphorylase / adenosine deaminase: yfiH.
  Xanthine => Xanthosine 5'-phosphate. Xanthosine 5'-phosphate + Diphosphate <=> Xanthine + 5-Phospho-alpha-D-ribose 1-diphosphate (R02142, EC 2.4.2.8). Catalysed by hypoxanthine phosphoribosyltransferase: hpt.
  Xanthosine 5'-phosphate => Xanthosine. Xanthosine 5'-phosphate + H2O <=> Xanthosine + Orthophosphate (R02719, EC 3.1.3.5). Catalysed by 5'-nucleotidase: LYB30171_01469; 5'/3'-nucleotidase: surE.
  P1,P4-Bis(5'-adenosyl)tetraphosphate => ADP. P1,P4-Bis(5'-adenosyl)tetraphosphate + H2O <=> 2 ADP (R00125, EC 3.6.1.41). Catalysed by bis(5'-nucleosyl)-tetraphosphatase (symmetrical): apaH (LYB30171_02139).
  ATP => AMP. ATP + H2O <=> AMP + Diphosphate (R00087, EC 3.6.1.9). Catalysed by nucleoside triphosphate diphosphatase: mazG (LYB30171_02155).
  Guanine => GMP. GMP + Diphosphate <=> Guanine + 5-Phospho-alpha-D-ribose 1-diphosphate (R01229, EC 2.4.2.8). Catalysed by hypoxanthine phosphoribosyltransferase: hpt.
  dGTP => dGMP. dGTP + H2O <=> dGMP + Diphosphate (R01855, EC 3.6.1.-). Catalysed by XTP/dITP diphosphohydrolase: rdgB (LYB30171_00590).
  dGMP <=> Deoxyguanosine. dGMP + H2O <=> Deoxyguanosine + Orthophosphate (R01968, EC 3.1.3.5). Catalysed by 5'-nucleotidase: LYB30171_01469; 5'/3'-nucleotidase: surE.
  dGMP <=> dGDP. ATP + dGMP <=> ADP + dGDP (R02090, EC 2.7.4.8). Catalysed by guanylate kinase: gmk.
  N6-Succino-2-amino-2'-deoxyadenylate => dZMP. N6-Succino-2-amino-2'-deoxyadenylate <=> dZMP + Fumarate (R12851, EC 4.3.2.2). Catalysed by adenylosuccinate lyase: purB.
  dZMP => dZDP. dZMP + ATP <=> dZDP + ADP (R12852, EC 2.7.4.8). Catalysed by guanylate kinase: gmk.
  dZDP => dZTP. dZDP + ATP <=> dZTP + ADP (R12853, EC 2.7.4.6). Catalysed by nucleoside-diphosphate kinase: ndk.
  GTP => GMP. GTP + H2O <=> GMP + Diphosphate (R00426, EC 3.6.1.9). Catalysed by nucleoside triphosphate diphosphatase: mazG.
  GTP => Guanosine 3'-diphosphate 5'-triphosphate. ATP + GTP <=> AMP + Guanosine 3'-diphosphate 5'-triphosphate (R00429, EC 2.7.6.5). Catalysed by GTP pyrophosphokinase: relA (LYB30171_02174); GTP diphosphokinase / guanosine-3',5'-bis(diphosphate) 3'-diphosphatase: spoT (LYB30171_00595).
  Guanosine 3'-diphosphate 5'-triphosphate <=> Guanosine 3',5'-bis(diphosphate). Guanosine 3'-diphosphate 5'-triphosphate + H2O <=> Guanosine 3',5'-bis(diphosphate) + Orthophosphate (R03409, EC 3.6.1.11, 3.6.1.40). Catalysed by exopolyphosphatase / guanosine-5'-triphosphate,3'-diphosphate pyrophosphatase: ppx (LYB30171_01835).
  Guanosine 3',5'-bis(diphosphate) <=> GDP. Guanosine 3',5'-bis(diphosphate) + H2O <=> GDP + Diphosphate (R00336, EC 3.1.7.2). Catalysed by GTP diphosphokinase / guanosine-3',5'-bis(diphosphate) 3'-diphosphatase: spoT.
  IDP <=> ITP. ATP + IDP <=> ADP + ITP (R00722, EC 2.7.4.6). Catalysed by nucleoside-diphosphate kinase: ndk.
  ITP => IMP. ITP + H2O <=> IMP + Diphosphate (R00720, EC 3.6.1.66). Catalysed by XTP/dITP diphosphohydrolase: rdgB; nucleoside triphosphate diphosphatase: mazG.
  ADP-ribose => D-Ribose 5-phosphate. ADP-ribose + H2O <=> AMP + D-Ribose 5-phosphate (R01054, EC 3.6.1.13, 3.6.1.-). Catalysed by ADP-ribose diphosphatase: LYB30171_02116; ADP compounds hydrolase: nudE (LYB30171_02157).
  alpha-D-Ribose 1-phosphate <=> D-Ribose 5-phosphate (R01057, EC 5.4.2.2). Catalysed by phosphomannomutase / phosphoglucomutase: glmM_2 (LYB30171_02474).
  XTP => Xanthosine 5'-phosphate. XTP + H2O <=> Xanthosine 5'-phosphate + Diphosphate (R02720, EC 3.6.1.66). Catalysed by XTP/dITP diphosphohydrolase: rdgB.
  dIDP <=> dITP. ATP + dIDP <=> ADP + dITP (R03530, EC 2.7.4.6). Catalysed by nucleoside-diphosphate kinase: ndk.
  dITP => 2'-Deoxyinosine 5'-phosphate. dITP + H2O <=> 2'-Deoxyinosine 5'-phosphate + Diphosphate (R03531, EC 3.6.1.66). Catalysed by XTP/dITP diphosphohydrolase: rdgB.
  3'-AMP => Adenosine. 3'-AMP + H2O <=> Adenosine + Orthophosphate (R01562, EC 3.1.3.6). Catalysed by 5'/3'-nucleotidase: surE.
  Guanosine 3'-phosphate => Guanosine. Guanosine 3'-phosphate + H2O <=> Guanosine + Orthophosphate (R02148, EC 3.1.3.6). Catalysed by 5'/3'-nucleotidase: surE.

## Modules complete in this genome
  De novo purine biosynthesis, PRPP + glutamine => IMP (M00048)
  Adenine ribonucleotide biosynthesis, IMP => ADP,ATP (M00049)
  Guanine ribonucleotide biosynthesis, IMP => GDP,GTP (M00050)
  Deoxyribonucleotide biosynthesis, ADP/GDP/CDP/UDP => dATP/dGTP/dCTP/dUTP (M00053)
  PRPP biosynthesis, ribose-5P => PRPP (M00005)
